Pathway: Porphyrin metabolism - Synechococcus elongatus PCC 7942 = FACHB-805
KEGG pathway syf00860
Organism: Synechococcus elongatus PCC 7942 = FACHB-805 (Prokaryotes > Bacteria > Cyanobacteriota > Synechococcus)
Projected from a reference pathway through KEGG orthologs, so not all of it need apply to this organism.
Class: Metabolism > Metabolism of cofactors and vitamins

[Heme biosynthesis, plants and bacteria, glutamate => heme (module M00121, complete in this genome)]
(1) L-Glutamate => L-Glutamyl-tRNA(Glu). tRNA(Glu) + L-Glutamate + ATP <=> L-Glutamyl-tRNA(Glu) + Diphosphate + AMP (R05578, EC 6.1.1.17). Catalysed by glutamyl-tRNA synthetase: Synpcc7942_2393.
(2) L-Glutamyl-tRNA(Glu) => (S)-4-Amino-5-oxopentanoate. L-Glutamyl-tRNA(Glu) + NADPH + H+ <=> (S)-4-Amino-5-oxopentanoate + tRNA(Glu) + NADP+ (R04109, EC 1.2.1.70). Catalysed by glutamyl-tRNA reductase: Synpcc7942_0504.
(3) (S)-4-Amino-5-oxopentanoate => 5-Aminolevulinate. 5-Aminolevulinate <=> (S)-4-Amino-5-oxopentanoate (R02272, EC 5.4.3.8). Catalysed by glutamate-1-semialdehyde 2,1-aminomutase: Synpcc7942_0645.
(4) 5-Aminolevulinate => Porphobilinogen. 2 5-Aminolevulinate <=> Porphobilinogen + 2 H2O (R00036, EC 4.2.1.24). Catalysed by porphobilinogen synthase: Synpcc7942_1792.
(5) Porphobilinogen => Hydroxymethylbilane. 4 Porphobilinogen + H2O <=> Hydroxymethylbilane + 4 Ammonia (R00084, EC 2.5.1.61). Catalysed by hydroxymethylbilane synthase: Synpcc7942_0967.
(6) Hydroxymethylbilane => Uroporphyrinogen III. Hydroxymethylbilane <=> Uroporphyrinogen III + H2O (R03165, EC 4.2.1.75). Catalysed by uroporphyrinogen-III synthase: Synpcc7942_0272.
(7) Uroporphyrinogen III => Coproporphyrinogen III. Uroporphyrinogen III <=> Coproporphyrinogen III + 4 CO2 (R03197, EC 4.1.1.37). Catalysed by uroporphyrinogen decarboxylase: Synpcc7942_1086.
(8) Coproporphyrinogen III => Protoporphyrinogen IX. Coproporphyrinogen III + Oxygen <=> Protoporphyrinogen IX + 2 CO2 + 2 H2O (R03220, EC 1.3.3.3). Catalysed by coproporphyrinogen III oxidase: Synpcc7942_0674.
(9) Protoporphyrinogen IX => Protoporphyrin. Protoporphyrinogen IX + 3 Acceptor <=> Protoporphyrin + 3 Reduced acceptor (R12605, EC 1.3.99.-). Catalysed by protoporphyrinogen IX oxidase: Synpcc7942_0849.
(10) Protoporphyrin => Heme. Protoporphyrin + Fe2+ <=> Heme + 2 H+ (R00310, EC 4.98.1.1). Catalysed by protoporphyrin/coproporphyrin ferrochelatase: Synpcc7942_0137.

[Cobalamin biosynthesis, anaerobic, uroporphyrinogen III => sirohydrochlorin => cobyrinate a,c-diamide (module M00924, partly present)]
(1) Uroporphyrinogen III => Precorrin 2. 2 S-Adenosyl-L-methionine + Uroporphyrinogen III <=> 2 S-Adenosyl-L-homocysteine + Precorrin 2 (R03194, EC 2.1.1.107). Catalysed by uroporphyrin-III C-methyltransferase: Synpcc7942_0271, Synpcc7942_2610.
(2) Precorrin 2 => Sirohydrochlorin. Reaction R03947. No gene is listed for this step.
(3) Sirohydrochlorin => Cobalt-sirohydrochlorin. Reaction R05807. No gene is listed for this step.
(4) Cobalt-sirohydrochlorin => Cobalt-factor III. Cobalt-sirohydrochlorin + S-Adenosyl-L-methionine <=> Cobalt-factor III + S-Adenosyl-L-homocysteine (R05808, EC 2.1.1.151). Catalysed by precorrin-2/cobalt-factor-2 C20-methyltransferase: Synpcc7942_1853.
(5) Cobalt-factor III => Cobalt-precorrin 4. S-Adenosyl-L-methionine + Cobalt-factor III + Reduced acceptor <=> S-Adenosyl-L-homocysteine + Cobalt-precorrin 4 + Acceptor (R11580, EC 2.1.1.272). Catalysed by cobalt-precorrin 5A hydrolase / cobalt-factor III methyltransferase / precorrin-3B C17-methyltransferase: Synpcc7942_1854.
(6) Cobalt-precorrin 4 => Cobalt-precorrin 5A. Cobalt-precorrin 4 + S-Adenosyl-L-methionine <=> Cobalt-precorrin 5A + S-Adenosyl-L-homocysteine (R05810, EC 2.1.1.271). Catalysed by precorrin-4/cobalt-precorrin-4 C11-methyltransferase: Synpcc7942_1229.
(7) Cobalt-precorrin 5A => Cobalt-precorrin 5B. Cobalt-precorrin 5A + H2O <=> Cobalt-precorrin 5B + Acetaldehyde (R07772, EC 3.7.1.12). Catalysed by cobalt-precorrin 5A hydrolase / cobalt-factor III methyltransferase / precorrin-3B C17-methyltransferase: Synpcc7942_1854.
(8) Cobalt-precorrin 5B => Cobalt-precorrin 6. Cobalt-precorrin 5B + S-Adenosyl-L-methionine <=> Cobalt-precorrin 6 + S-Adenosyl-L-homocysteine (R07773, EC 2.1.1.195). Catalysed by cobalt-precorrin-5B (C1)-methyltransferase: Synpcc7942_0190.
(9) Cobalt-precorrin 6 => Cobalt-dihydro-precorrin 6. Cobalt-precorrin 6 + NADH + H+ <=> Cobalt-dihydro-precorrin 6 + NAD+ (R05812, EC 1.3.1.106). Catalysed by precorrin-6A/cobalt-precorrin-6A reductase: Synpcc7942_0021.
(10) Cobalt-dihydro-precorrin 6 => Cobalt-precorrin 7. Cobalt-dihydro-precorrin 6 + S-Adenosyl-L-methionine <=> Cobalt-precorrin 7 + S-Adenosyl-L-homocysteine + CO2 (R07774, EC 2.1.1.196). Catalysed by precorrin-6B C5,15-methyltransferase / cobalt-precorrin-6B C5,C15-methyltransferase: Synpcc7942_1850; cobalt-precorrin-6B (C15)-methyltransferase: Synpcc7942_0706.
(11) Cobalt-precorrin 7 => Cobalt-precorrin 8. Cobalt-precorrin 7 + S-Adenosyl-L-methionine <=> Cobalt-precorrin 8 + S-Adenosyl-L-homocysteine (R07775, EC 2.1.1.289). Catalysed by precorrin-6B C5,15-methyltransferase / cobalt-precorrin-6B C5,C15-methyltransferase: Synpcc7942_1850.
(12) Cobalt-precorrin 8 <=> Cobyrinate (R05814, EC 5.4.99.60). Catalysed by precorrin-8X/cobalt-precorrin-8 methylmutase: Synpcc7942_1852.
(13) Cobyrinate => Cob(II)yrinate a,c diamide. Cobyrinate + 2 L-Glutamine + 2 ATP + 2 H2O <=> Cob(II)yrinate a,c diamide + 2 L-Glutamate + 2 ADP + 2 Orthophosphate (R05815, EC 6.3.5.11). Catalysed by cobyrinic acid a,c-diamide synthase: Synpcc7942_1855.

[Cobalamin biosynthesis, aerobic, uroporphyrinogen III => precorrin 2 => cobyrinate a,c-diamide (module M00925, partly present)]
(1) Uroporphyrinogen III => Precorrin 2. Reaction R03194 (Synpcc7942_0271, Synpcc7942_2610), as in step 1 of module M00924.
(2) Precorrin 2 => Precorrin 3A. S-Adenosyl-L-methionine + Precorrin 2 <=> S-Adenosyl-L-homocysteine + Precorrin 3A + H+ (R03948, EC 2.1.1.130). Catalysed by precorrin-2/cobalt-factor-2 C20-methyltransferase: Synpcc7942_1853.
(3) Precorrin 3A => Precorrin 3B. Reaction R05217. No gene is listed for this step.
(4) Precorrin 3B => Precorrin 4. S-Adenosyl-L-methionine + Precorrin 3B <=> S-Adenosyl-L-homocysteine + Precorrin 4 (R05180, EC 2.1.1.131). Catalysed by cobalt-precorrin 5A hydrolase / cobalt-factor III methyltransferase / precorrin-3B C17-methyltransferase: Synpcc7942_1854.
(5) Precorrin 4 => Precorrin 5. S-Adenosyl-L-methionine + Precorrin 4 <=> S-Adenosyl-L-homocysteine + Precorrin 5 (R05181, EC 2.1.1.133). Catalysed by precorrin-4/cobalt-precorrin-4 C11-methyltransferase: Synpcc7942_1229.
(6) Precorrin 5 => Precorrin 6X. Reaction R05219. No gene is listed for this step.
(7) Precorrin 6X => Precorrin 6Y. Precorrin 6Y + NADP+ <=> Precorrin 6X + NADPH + H+ (R05150, EC 1.3.1.54). Catalysed by precorrin-6A/cobalt-precorrin-6A reductase: Synpcc7942_0021.
(8) Precorrin 6Y => Precorrin 8X. 2 S-Adenosyl-L-methionine + Precorrin 6Y <=> 2 S-Adenosyl-L-homocysteine + Precorrin 8X + CO2 (R05149, EC 2.1.1.132). Catalysed by precorrin-6B C5,15-methyltransferase / cobalt-precorrin-6B C5,C15-methyltransferase: Synpcc7942_1850.
(9) Precorrin 8X <=> Hydrogenobyrinate (R05177, EC 5.4.99.61). Catalysed by precorrin-8X/cobalt-precorrin-8 methylmutase: Synpcc7942_1852.
(10) Hydrogenobyrinate => Hydrogenobyrinate a,c diamide. Hydrogenobyrinate + 2 L-Glutamine + 2 ATP + 2 H2O <=> Hydrogenobyrinate a,c diamide + 2 Orthophosphate + 2 L-Glutamate + 2 ADP (R05224, EC 6.3.5.9). Catalysed by cobyrinic acid a,c-diamide synthase: Synpcc7942_1855.
(11) Hydrogenobyrinate a,c diamide => Cob(II)yrinate a,c diamide. Hydrogenobyrinate a,c diamide + Cobalt ion + ATP + H2O <=> Cob(II)yrinate a,c diamide + Orthophosphate + ADP + H+ (R05227, EC 6.6.1.2). Catalysed by cobaltochelatase CobN: Synpcc7942_0097.

[Cobalamin biosynthesis, cobyrinate a,c-diamide => cobalamin (module M00122, partly present)]
(1) Cob(II)yrinate a,c diamide => Adenosyl cobyrinate a,c diamide. 2 ATP + 2 Cob(II)yrinate a,c diamide + [Reduced NADPH---hemoprotein reductase] <=> 2 Triphosphate + 2 Adenosyl cobyrinate a,c diamide + [Oxidized NADPH---hemoprotein reductase] (R12184, EC 2.5.1.17). Catalysed by cob(I)alamin adenosyltransferase: Synpcc7942_1072; cob(I)alamin adenosyltransferase: Synpcc7942_1386, Synpcc7942_0957.
(2) Adenosyl cobyrinate a,c diamide => Adenosyl cobyrinate hexaamide. Adenosyl cobyrinate a,c diamide + 4 L-Glutamine + 4 ATP + 4 H2O <=> Adenosyl cobyrinate hexaamide + 4 L-Glutamate + 4 Orthophosphate + 4 ADP (R05225, EC 6.3.5.10). Catalysed by adenosylcobyric acid synthase: Synpcc7942_0211.
(3) Adenosyl cobyrinate hexaamide => Adenosyl cobinamide. ATP + Adenosyl cobyrinate hexaamide + (R)-1-Aminopropan-2-ol <=> ADP + Orthophosphate + Adenosyl cobinamide (R07302, EC 6.3.1.10). Catalysed by adenosylcobinamide-phosphate synthase: Synpcc7942_1441.
(4) Adenosyl cobinamide => Adenosyl cobinamide phosphate. Adenosyl cobinamide + ATP <=> Adenosyl cobinamide phosphate + ADP (R05221, EC 2.7.1.156). Catalysed by adenosylcobinamide kinase / adenosylcobinamide-phosphate guanylyltransferase: Synpcc7942_0990. Alternatively: Adenosyl cobinamide + GTP <=> Adenosyl cobinamide phosphate + GDP (R06558, EC 2.7.1.156). Catalysed by adenosylcobinamide kinase / adenosylcobinamide-phosphate guanylyltransferase: Synpcc7942_0990.
- Alternative to steps 3-4: Adenosyl cobyrinate hexaamide => Adenosyl cobinamide phosphate. Adenosyl cobyrinate hexaamide + D-1-Aminopropan-2-ol O-phosphate + ATP <=> Adenosyl cobinamide phosphate + ADP + Orthophosphate (R06529, EC 6.3.1.10). Catalysed by adenosylcobinamide-phosphate synthase: Synpcc7942_1441.
(5) Adenosyl cobinamide phosphate => Adenosine-GDP-cobinamide. Adenosyl cobinamide phosphate + GTP <=> Adenosine-GDP-cobinamide + Diphosphate (R05222, EC 2.7.7.62). Catalysed by adenosylcobinamide kinase / adenosylcobinamide-phosphate guanylyltransferase: Synpcc7942_0990.
(6) New starting compound: Dimethylbenzimidazole => N1-(5-Phospho-alpha-D-ribosyl)-5,6-dimethylbenzimidazole. Reaction R04148. No gene is listed for this step.
(7) N1-(5-Phospho-alpha-D-ribosyl)-5,6-dimethylbenzimidazole => alpha-Ribazole. Reaction R04594. No gene is listed for this step.
(8) Adenosine-GDP-cobinamide + alpha-Ribazole => Cobamide coenzyme. Cobamide coenzyme + GMP <=> Adenosine-GDP-cobinamide + alpha-Ribazole (R05223, EC 2.7.8.26). Catalysed by adenosylcobinamide-GDP ribazoletransferase: Synpcc7942_0454.

[Further reactions]
- Coproporphyrin III => Fe-coproporphyrin III. Fe-coproporphyrin III + 2 H+ <=> Coproporphyrin III + Fe2+ (R11329, EC 4.99.1.9). Catalysed by protoporphyrin/coproporphyrin ferrochelatase: Synpcc7942_0137.
- Cob(I)yrinate a,c diamide => Adenosyl cobyrinate a,c diamide. Cob(I)yrinate a,c diamide + ATP <=> Adenosyl cobyrinate a,c diamide + Triphosphate (R05220, EC 2.5.1.17). Catalysed by cob(I)alamin adenosyltransferase: Synpcc7942_1072; cob(I)alamin adenosyltransferase: Synpcc7942_1386, Synpcc7942_0957.
- Uroporphyrinogen I => Coproporphyrinogen I. Uroporphyrinogen I <=> Coproporphyrinogen I + 4 CO2 (R04972, EC 4.1.1.37). Catalysed by uroporphyrinogen decarboxylase: Synpcc7942_1086.
- Protoporphyrin => Magnesium protoporphyrin. ATP + Protoporphyrin + Magnesium cation + H2O <=> ADP + Orthophosphate + Magnesium protoporphyrin + 2 H+ (R03877, EC 6.6.1.1). Catalysed by magnesium chelatase subunit H: Synpcc7942_2137; magnesium chelatase subunit D: Synpcc7942_2274; magnesium chelatase subunit I: Synpcc7942_0583.
- Magnesium protoporphyrin => Magnesium protoporphyrin monomethyl ester. S-Adenosyl-L-methionine + Magnesium protoporphyrin <=> S-Adenosyl-L-homocysteine + Magnesium protoporphyrin monomethyl ester (R04237, EC 2.1.1.11). Catalysed by magnesium-protoporphyrin O-methyltransferase: Synpcc7942_0439.
- Magnesium protoporphyrin monomethyl ester => 13(1)-Hydroxy-magnesium-protoporphyrin IX 13-monomethyl ester. Magnesium protoporphyrin monomethyl ester + NADPH + H+ + Oxygen <=> 13(1)-Hydroxy-magnesium-protoporphyrin IX 13-monomethyl ester + NADP+ + H2O (R06265, EC 1.14.13.81). Catalysed by magnesium-protoporphyrin IX monomethyl ester (oxidative) cyclase: Synpcc7942_1907.
- 13(1)-Hydroxy-magnesium-protoporphyrin IX 13-monomethyl ester => 13(1)-Oxo-magnesium-protoporphyrin IX 13-monomethyl ester. 13(1)-Hydroxy-magnesium-protoporphyrin IX 13-monomethyl ester + NADPH + H+ + Oxygen <=> 13(1)-Oxo-magnesium-protoporphyrin IX 13-monomethyl ester + NADP+ + 2 H2O (R06266, EC 1.14.13.81). Catalysed by magnesium-protoporphyrin IX monomethyl ester (oxidative) cyclase: Synpcc7942_1907.
- 13(1)-Oxo-magnesium-protoporphyrin IX 13-monomethyl ester => Divinylprotochlorophyllide. 13(1)-Oxo-magnesium-protoporphyrin IX 13-monomethyl ester + NADPH + H+ + Oxygen <=> Divinylprotochlorophyllide + NADP+ + 2 H2O (R06267, EC 1.14.13.81). Catalysed by magnesium-protoporphyrin IX monomethyl ester (oxidative) cyclase: Synpcc7942_1907.
- Protochlorophyllide => Chlorophyllide. Chlorophyllide + NADP+ <=> Protochlorophyllide + NADPH + H+ (R03845, EC 1.3.1.33). Catalysed by protochlorophyllide reductase: Synpcc7942_2503.
- Chlorophyllide => Chlorophyll a. Chlorophyllide + Phytyl diphosphate <=> Chlorophyll a + Diphosphate (R06284, EC 2.5.1.62). Catalysed by chlorophyll/bacteriochlorophyll a synthase: Synpcc7942_2084.
- Bacteriochlorophyllide b => Geranylgeranyl bacteriochlorophyllide b. Bacteriochlorophyllide b + Geranylgeranyl diphosphate <=> Geranylgeranyl bacteriochlorophyllide b + Diphosphate (R11517, EC 2.5.1.133). Catalysed by chlorophyll/bacteriochlorophyll a synthase: Synpcc7942_2084.
- Geranylgeranyl bacteriochlorophyllide b => Bacteriochlorophyll b. Geranylgeranyl bacteriochlorophyllide b + 3 NADPH + 3 H+ <=> Bacteriochlorophyll b + 3 NADP+ (R11518, EC 1.3.1.111). Catalysed by geranylgeranyl diphosphate/geranylgeranyl-bacteriochlorophyllide a reductase: Synpcc7942_0385.
- Bacteriochlorophyllide a => Geranylgeranyl bacteriochlorophyllide a. Geranylgeranyl diphosphate + Bacteriochlorophyllide a <=> Geranylgeranyl bacteriochlorophyllide a + Diphosphate (R11514, EC 2.5.1.133). Catalysed by chlorophyll/bacteriochlorophyll a synthase: Synpcc7942_2084.
- Geranylgeranyl bacteriochlorophyllide a => Bacteriochlorophyll a. Bacteriochlorophyll a + 3 NADP+ <=> Geranylgeranyl bacteriochlorophyllide a + 3 NADPH + 3 H+ (R11226, EC 1.3.1.111). Catalysed by geranylgeranyl diphosphate/geranylgeranyl-bacteriochlorophyllide a reductase: Synpcc7942_0385.
- Chlorophyllide b => Chlorophyll b. Chlorophyllide b + Phytyl diphosphate <=> Chlorophyll b + Diphosphate (R09067, EC 2.5.1.62). Catalysed by chlorophyll/bacteriochlorophyll a synthase: Synpcc7942_2084.
- Protochlorophyllide => Chlorophyllide. Chlorophyllide + Oxidized ferredoxin + 2 ADP + 2 Orthophosphate <=> Protochlorophyllide + Reduced ferredoxin + 2 ATP + 2 H2O (R06282, EC 1.3.7.7). Catalysed by light-independent protochlorophyllide reductase subunit L: Synpcc7942_1419; light-independent protochlorophyllide reductase subunit N: Synpcc7942_1420; light-independent protochlorophyllide reductase subunit B: Synpcc7942_1838.
- Divinylprotochlorophyllide => Divinyl chlorophyllide a. Divinyl chlorophyllide a + NADP+ <=> Divinylprotochlorophyllide + NADPH + H+ (R06286, EC 1.3.1.33). Catalysed by protochlorophyllide reductase: Synpcc7942_2503.
- Divinylprotochlorophyllide => Protochlorophyllide. Protochlorophyllide + 2 Oxidized ferredoxin <=> Divinylprotochlorophyllide + 2 Reduced ferredoxin + 2 H+ (R11519, EC 1.3.7.13). Catalysed by 3,8-divinyl protochlorophyllide a 8-vinyl-reductase (ferredoxin): Synpcc7942_1359.
- Biliverdin => (3Z)-Phycocyanobilin. Biliverdin + 4 Reduced ferredoxin <=> (3Z)-Phycocyanobilin + 4 Oxidized ferredoxin (R05817, EC 1.3.7.5). Catalysed by phycocyanobilin:ferredoxin oxidoreductase: Synpcc7942_1225.
- Heme => Heme O. Heme + H2O + trans,trans-Farnesyl diphosphate <=> Heme O + Diphosphate (R07411, EC 2.5.1.141). Catalysed by heme o synthase: Synpcc7942_2600.
- Heme O => Heme A. Heme O + H2O + 2 Acceptor <=> Heme A + 2 Reduced acceptor (R07412, EC 1.17.99.9). Catalysed by heme a synthase: Synpcc7942_2601.
- Heme => Biliverdin + Fe2+. Heme + 6 Reduced ferredoxin + 3 Oxygen + 6 H+ <=> Biliverdin + Fe2+ + CO + 6 Oxidized ferredoxin + 3 H2O (R11579, EC 1.14.15.20). Catalysed by heme oxygenase (biliverdin-producing, ferredoxin): Synpcc7942_1858.
- Cob(I)alamin => Cobamide coenzyme. ATP + Cob(I)alamin <=> Triphosphate + Cobamide coenzyme (R01492, EC 2.5.1.17). Catalysed by cob(I)alamin adenosyltransferase: Synpcc7942_1072; cob(I)alamin adenosyltransferase: Synpcc7942_1386, Synpcc7942_0957.
- L-Threonine O-3-phosphate => D-1-Aminopropan-2-ol O-phosphate. L-Threonine O-3-phosphate <=> D-1-Aminopropan-2-ol O-phosphate + CO2 (R06530, EC 4.1.1.81). Catalysed by threonine-phosphate decarboxylase: Synpcc7942_1109.
- Cobinamide => Adenosyl cobinamide. ATP + Cobinamide <=> Triphosphate + Adenosyl cobinamide (R07268, EC 2.5.1.17). Catalysed by cob(I)alamin adenosyltransferase: Synpcc7942_1072; cob(I)alamin adenosyltransferase: Synpcc7942_1386, Synpcc7942_0957.

[Modules complete in this genome]
- Heme biosynthesis, plants and bacteria, glutamate => heme (M00121)
